Sphingolipid metabolism in Helopsaltes ochotensis

Class: Lipid metabolism. Proteins placed by automatic annotation (unreviewed entries).

Member: sphingomyelin phosphodiesterase (EC 3.1.4.12). Genes: Smpd3 (LOCOCH_R05122, A0A7L1RPE7)
  a sphingomyelin + H2O = phosphocholine + an N-acylsphing-4-enine + H(+) [RHEA:19253]
  an N-(acyl)-sphingosylphosphocholine + H2O = an N-acyl-sphingoid base + phosphocholine + H(+) [RHEA:45300]
  1-hexadecanoyl-sn-glycero-3-phosphocholine + H2O = 1-hexadecanoyl-sn-glycerol + phosphocholine + H(+) [RHEA:41119]
  1-O-octadecyl-sn-glycero-3-phosphocholine + H2O = 1-O-octadecyl-sn-glycerol + phosphocholine + H(+) [RHEA:39923]
  a sphingosylphosphocholine + H2O = a sphingoid base + phosphocholine + H(+) [RHEA:45296]
  N-(hexadecanoyl)-sphing-4-enine-1-phosphocholine + H2O = N-hexadecanoylsphing-4-enine + phosphocholine + H(+) [RHEA:45644]
  N-(15Z-tetracosenoyl)sphing-4-enine-1-phosphocholine + H2O = N-(15Z-tetracosenoyl)-sphing-4-enine + phosphocholine + H(+) [RHEA:45320]
  N-(tetracosanoyl)-sphing-4-enine-1-phosphocholine + H2O = N-tetracosanoyl-sphing-4-enine + phosphocholine + H(+) [RHEA:45324]
Member: ceramidase (EC 3.5.1.23). Genes: Acer3 (LOCOCH_R11370, A0A7L1RRG1), Acer2 (LOCOCH_R04281, A0A7L1S2X9), Acer1 (LOCOCH_R14592, A0A7L1SAE9)
  an N-acylsphing-4-enine + H2O = sphing-4-enine + a fatty acid [RHEA:20856]
  N-(9Z-octadecenoyl)-sphing-4-enine + H2O = sphing-4-enine + (9Z)-octadecenoate [RHEA:41299]
  an N-acylsphinganine + H2O = sphinganine + a fatty acid [RHEA:33551]
Member. Genes: Cers6 (LOCOCH_R07465, A0A7L1RFI6), Cers3 (LOCOCH_R14114, A0A7L1RPW4), Cers4 (LOCOCH_R06545, A0A7L1RZ66), Cers1 (LOCOCH_R14784, A0A7L1S865), Cers5 (LOCOCH_R14427, A0A7L1SD10), Cers2 (LOCOCH_R12890, A0A7L1SHT3)
  sphinganine + octadecanoyl-CoA = N-(octadecanoyl)-sphinganine + CoA + H(+) [RHEA:36547]
Member. Genes: Ugcg (LOCOCH_R05830, A0A7L1SBT2)
  N-(9Z-octadecenoyl)-sphing-4-enine + UDP-alpha-D-xylose = beta-D-xylosyl-(1<->1')-N-(9Z-octadecenoyl)-sphing-4-enine + UDP + H(+) [RHEA:70247]
  UDP-alpha-D-xylose + an N-acylsphing-4-enine = a beta-D-xylosyl-(1<->1')-N-acylsphing-4-enine + UDP + H(+) [RHEA:70243]
Other members. Genes: Sptssb_0 (LOCOCH_R08297, A0A7L1S3J1), Sptssb_1 (LOCOCH_R10045, A0A7L1S7B2)
